AGORA2 Succinatimonas hippei YIT 12066: Histidine metabolism
Organism: Succinatimonas hippei YIT 12066
11 reactions and 9 genes.

1. ATP phosphoribosyltransferase, EC 2.4.2.17
   ATP + 5-Phospho-alpha-D-ribose 1-diphosphate -> Diphosphate + 1-(5-Phosphoribosyl)-ATP  (cytosol)
   Genes: 762983.3.1898_1.peg

2. phosphoribosyl-ATP pyrophosphatase, EC 3.6.1.31
   Water + 1-(5-Phosphoribosyl)-ATP -> proton + Diphosphate + 1-(5-Phosphoribosyl)-AMP  (cytosol)
   Genes: 762983.3.1905_5_4.peg

3. phosphoribosyl-AMP cyclohydrolase, EC 3.5.4.19
   Water + 1-(5-Phosphoribosyl)-AMP -> 1-(5-Phosphoribosyl)-5-[(5-phosphoribosylamino)methylideneamino]imidazole-4-carboxamide  (cytosol)
   Genes: 762983.3.1905_5_4.peg

4. 1-(5-phosphoribosyl)-5-[(5-phosphoribosylamino)methylideneamino)imidazole-4-carboxamide isomerase, EC 5.3.1.16
   1-(5-Phosphoribosyl)-5-[(5-phosphoribosylamino)methylideneamino]imidazole-4-carboxamide <-> 5-[(5-phospho-1-deoxyribulos-1-ylamino)methylideneamino]-1-(5-phosphoribosyl)imidazole-4-carboxamide  (cytosol)
   Genes: 762983.3.1903_6.peg

5. Imidazole-glycerol-3-phosphate synthase, EC 2.4.2.-
   L-glutamine + 5-[(5-phospho-1-deoxyribulos-1-ylamino)methylideneamino]-1-(5-phosphoribosyl)imidazole-4-carboxamide -> 5-Amino-1-(5-Phospho-D-ribosyl)imidazole-4-carboxamide + D-erythro-1-(Imidazol-4-yl)glycerol 3-phosphate + L-glutamate + proton  (cytosol)
   Genes: 762983.3.1902_7.peg

6. imidazoleglycerol-phosphate dehydratase, EC 4.2.1.19
   D-erythro-1-(Imidazol-4-yl)glycerol 3-phosphate -> Water + 3-(Imidazol-4-yl)-2-oxopropyl phosphate  (cytosol)
   Genes: 762983.3.1901_11_8.peg

7. Histidinol-phosphate aminotransferase (EC 2.6.1.9)
   2-Oxoglutarate + L-Histidinol phosphate <-> L-glutamate + 3-(Imidazol-4-yl)-2-oxopropyl phosphate  (cytosol)
   Genes: 762983.3.1779_9.peg or 762983.3.1900_9.peg

8. histidinol-phosphatase, EC 3.1.3.15
   Water + L-Histidinol phosphate -> L-Histidinol + hydrogenphosphate  (cytosol)
   Genes: 762983.3.1901_11_8.peg

9. histidinol dehydrogenase, EC 1.1.1.23
   Water + L-Histidinol + 2 Nicotinamide adenine dinucleotide -> 3 proton + L-histidine + 2 Nicotinamide adenine dinucleotide - reduced  (cytosol)
   Genes: 762983.3.1899_15.peg

10. L-histidinol:NAD+ oxidoreductase
   L-Histidinol + Nicotinamide adenine dinucleotide <-> proton + L-Histidinal + Nicotinamide adenine dinucleotide - reduced  (cytosol)
   Genes: 762983.3.peg.1899

11. L-histidinal:NAD+ oxidoreductase
   Water + L-Histidinal + Nicotinamide adenine dinucleotide -> 2 proton + L-histidine + Nicotinamide adenine dinucleotide - reduced  (cytosol)
   Genes: 762983.3.peg.1899

Genes: 762983.3.1898_1.peg, 762983.3.1899_15.peg, 762983.3.peg.1899, 762983.3.1901_11_8.peg, 762983.3.1779_9.peg, 762983.3.1900_9.peg, 762983.3.1902_7.peg, 762983.3.1905_5_4.peg, 762983.3.1903_6.peg